Pathway: Pentose phosphate pathway - Halobaculum magnesiiphilum
KEGG pathway hmp00030
Organism: Halobaculum magnesiiphilum (Prokaryotes > Archaea > Methanobacteriota > Halobaculum)
The steps and any description are KEGG's general ones. This genome's genes are matched to them by orthology.
Class: Metabolism > Carbohydrate metabolism

## Pentose phosphate pathway, oxidative phase, glucose-6P => ribulose-5P (module M00006, complete in this genome)
(1) beta-D-Glucose 6-phosphate => D-Glucono-1,5-lactone 6-phosphate. beta-D-Glucose 6-phosphate + NAD+ <=> D-Glucono-1,5-lactone 6-phosphate + NADH + H+ (R10907, EC 1.1.1.388). Catalysed by NAD+ dependent glucose-6-phosphate dehydrogenase: K6T50_13120.
(2) D-Glucono-1,5-lactone 6-phosphate => 6-Phospho-D-gluconate. D-Glucono-1,5-lactone 6-phosphate + H2O <=> 6-Phospho-D-gluconate (R02035, EC 3.1.1.31). Catalysed by 6-phosphogluconolactonase: K6T50_11605.
(3) 6-Phospho-D-gluconate => D-Ribulose 5-phosphate. 6-Phospho-D-gluconate + NADP+ <=> D-Ribulose 5-phosphate + CO2 + NADPH + H+ (R01528, EC 1.1.1.44). Catalysed by 6-phosphogluconate dehydrogenase: K6T50_08535. Alternatively: 6-Phospho-D-gluconate + NAD+ <=> D-Ribulose 5-phosphate + CO2 + NADH + H+ (R10221, EC 1.1.1.343). Catalysed by 6-phosphogluconate dehydrogenase: K6T50_08535.

## Semi-phosphorylative Entner-Doudoroff pathway, gluconate => glycerate-3P (module M00308, complete in this genome)
(1) D-Gluconic acid => 2-Dehydro-3-deoxy-D-gluconate. D-Gluconic acid <=> 2-Dehydro-3-deoxy-D-gluconate + H2O (R01538, EC 4.2.1.140). Catalysed by gluconate/galactonate dehydratase: K6T50_02880.
(2) 2-Dehydro-3-deoxy-D-gluconate => 2-Dehydro-3-deoxy-6-phospho-D-gluconate. ATP + 2-Dehydro-3-deoxy-D-gluconate <=> ADP + 2-Dehydro-3-deoxy-6-phospho-D-gluconate (R01541, EC 2.7.1.178). Catalysed by 2-dehydro-3-deoxyglucono/galactono-kinase: K6T50_13445.
(3) 2-Dehydro-3-deoxy-6-phospho-D-gluconate <=> D-Glyceraldehyde 3-phosphate + Pyruvate (R05605, EC 4.1.2.14, 4.1.2.55). Catalysed by 2-dehydro-3-deoxy-phosphogluconate/2-dehydro-3-deoxy-6-phosphogalactonate aldolase: K6T50_06215.
(4) D-Glyceraldehyde 3-phosphate => 3-Phospho-D-glyceroyl phosphate. D-Glyceraldehyde 3-phosphate + Orthophosphate + NAD+ <=> 3-Phospho-D-glyceroyl phosphate + NADH + H+ (R01061, EC 1.2.1.12, 1.2.1.59). Catalysed by glyceraldehyde 3-phosphate dehydrogenase (phosphorylating): gap (K6T50_12780); glyceraldehyde-3-phosphate dehydrogenase (NAD(P)+) (phosphorylating): K6T50_13470. Alternatively: D-Glyceraldehyde 3-phosphate + Orthophosphate + NADP+ <=> 3-Phospho-D-glyceroyl phosphate + NADPH + H+ (R01063, EC 1.2.1.59). Catalysed by glyceraldehyde-3-phosphate dehydrogenase (NAD(P)+) (phosphorylating): K6T50_13470.
(5) 3-Phospho-D-glyceroyl phosphate => 3-Phospho-D-glycerate. ATP + 3-Phospho-D-glycerate <=> ADP + 3-Phospho-D-glyceroyl phosphate (R01512, EC 2.7.2.3). Catalysed by phosphoglycerate kinase: K6T50_13480.

## Pentose phosphate pathway (Pentose phosphate cycle) (module M00004, partly present)
(1) beta-D-Glucose 6-phosphate => D-Glucono-1,5-lactone 6-phosphate. Reaction R10907 (K6T50_13120), as in step 1 of module M00006.
(2) D-Glucono-1,5-lactone 6-phosphate => 6-Phospho-D-gluconate. Reaction R02035 (K6T50_11605), as in step 2 of module M00006.
(3) 6-Phospho-D-gluconate => D-Ribulose 5-phosphate. Reaction R01528 (K6T50_08535), as in step 3 of module M00006. Alternatively: Reaction R10221 (K6T50_08535), as in step 3 of module M00006.
(4) D-Ribulose 5-phosphate <=> D-Xylulose 5-phosphate. Reaction R01529. No gene is listed for this step.
(5) From the product of step 3: D-Ribulose 5-phosphate <=> D-Ribose 5-phosphate. D-Ribose 5-phosphate <=> D-Ribulose 5-phosphate (R01056, EC 5.3.1.6). Catalysed by ribose 5-phosphate isomerase A: rpiA (K6T50_10055).
(6) D-Ribose 5-phosphate + D-Xylulose 5-phosphate <=> Sedoheptulose 7-phosphate + D-Glyceraldehyde 3-phosphate. Reaction R01641. No gene is listed for this step.
(7) Sedoheptulose 7-phosphate + D-Glyceraldehyde 3-phosphate <=> D-Erythrose 4-phosphate + D-Fructose 6-phosphate. Reaction R08575. No gene is listed for this step.
(8) D-Erythrose 4-phosphate + D-Xylulose 5-phosphate <=> D-Fructose 6-phosphate + D-Glyceraldehyde 3-phosphate. Reaction R01067. No gene is listed for this step.
(9) D-Fructose 6-phosphate <=> alpha-D-Glucose 6-phosphate. alpha-D-Glucose 6-phosphate <=> D-Fructose 6-phosphate (R13199, EC 5.3.1.9). Catalysed by glucose-6-phosphate isomerase: K6T50_07535.
(10) alpha-D-Glucose 6-phosphate <=> beta-D-Glucose 6-phosphate (R02739, EC 5.3.1.9). Catalysed by glucose-6-phosphate isomerase: K6T50_07535.

## Further reactions
  D-Fructose 1,6-bisphosphate <=> D-Glyceraldehyde 3-phosphate. D-Fructose 1,6-bisphosphate <=> Glycerone phosphate + D-Glyceraldehyde 3-phosphate (R01068, EC 4.1.2.13). Catalysed by fructose-bisphosphate aldolase, class I: K6T50_02790; fructose-bisphosphate aldolase / 2-amino-3,7-dideoxy-D-threo-hept-6-ulosonate synthase: K6T50_14120.
  D-Ribose 5-phosphate <=> 5-Phospho-alpha-D-ribose 1-diphosphate. ATP + D-Ribose 5-phosphate <=> AMP + 5-Phospho-alpha-D-ribose 1-diphosphate (R01049, EC 2.7.6.1). Catalysed by ribose-phosphate pyrophosphokinase: prs (K6T50_10355).
  D-Glyceraldehyde => D-Glycerate. D-Glyceraldehyde + H2O + Oxidized ferredoxin <=> D-Glycerate + H+ + Reduced ferredoxin (R08571, EC 1.2.7.5). Catalysed by aldehyde:ferredoxin oxidoreductase: K6T50_07160, K6T50_07320, K6T50_09260.
  D-Fructose 1,6-bisphosphate => D-Fructose 6-phosphate. D-Fructose 1,6-bisphosphate + H2O <=> D-Fructose 6-phosphate + Orthophosphate (R00762, EC 3.1.3.11). Catalysed by fructose-1,6-bisphosphatase I: K6T50_02795.
  alpha-D-Glucose 6-phosphate <=> beta-D-Fructose 6-phosphate (R02740, EC 5.3.1.9). Catalysed by glucose-6-phosphate isomerase: K6T50_07535.
  D-Glycerate => 2-Phospho-D-glycerate. D-Glycerate + ATP <=> 2-Phospho-D-glycerate + ADP (R08572, EC 2.7.1.165). Catalysed by glycerate 2-kinase: K6T50_17755.
  D-Glucose => D-Glucono-1,5-lactone. D-Glucose + Quinone <=> D-Glucono-1,5-lactone + Hydroquinone (R00305, EC 1.1.5.9). Catalysed by glucose dehydrogenase: K6T50_17015.
  alpha-D-Ribose 1-phosphate <=> D-Ribose 5-phosphate (R01057, EC 5.4.2.2, 5.4.2.7). Catalysed by phosphomannomutase / phosphoglucomutase: glmM (K6T50_09255); phosphopentomutase: K6T50_05750.
  2-Deoxy-D-ribose 1-phosphate <=> 2-Deoxy-D-ribose 5-phosphate (R02749, EC 5.4.2.7). Catalysed by phosphopentomutase: K6T50_05750.
  2-Deoxy-D-ribose 5-phosphate <=> D-Glyceraldehyde 3-phosphate. 2-Deoxy-D-ribose 5-phosphate <=> D-Glyceraldehyde 3-phosphate + Acetaldehyde (R01066, EC 4.1.2.4). Catalysed by deoxyribose-phosphate aldolase: deoC (K6T50_13935).
  D-Ribose 1,5-bisphosphate <=> D-Ribulose 1,5-bisphosphate (R10555, EC 5.3.1.29). Catalysed by ribose 1,5-bisphosphate isomerase: K6T50_01445.
  alpha-D-Ribose 1-phosphate => D-Ribose 1,5-bisphosphate. alpha-D-Ribose 1-phosphate + ATP <=> D-Ribose 1,5-bisphosphate + ADP (R13089, EC 2.7.1.239). Catalysed by alpha-D-ribose-1-phosphate 5-kinase (ATP): K6T50_01440.

## Other genes on the map
  K6T50_00390: glucose 1-dehydrogenase [K22969; EC 1.1.1.47]

## Modules complete in this genome
  PRPP biosynthesis, ribose-5P => PRPP (M00005)
  Pentose phosphate pathway, oxidative phase, glucose-6P => ribulose-5P (M00006)
  Semi-phosphorylative Entner-Doudoroff pathway, gluconate => glycerate-3P (M00308)
  Pentose bisphosphate pathway (nucleoside degradation), archaea, nucleoside/NMP => 3-PGA/glycerone phosphate (M00968)
